Phospholipid biosynthesis in Cellulophaga algicola DSM 14237

Genome GCF_000186265.1 (Bacteroidota); 6 of 8 orthologous groups present.

- PlsC, 1-acyl-sn-glycerol-3-phosphate acyltransferase (COG0204; EC 2.3.1.51): CELAL_RS01760 (WP_013549194.1, 348 aa), CELAL_RS07565 (WP_013550314.1, 248 aa), CELAL_RS08545 (WP_316928351.1, 192 aa), CELAL_RS14275 (WP_013551605.1, 267 aa), CELAL_RS14535 (WP_316928337.1, 183 aa), CELAL_RS16330 (WP_013551995.1, 853 aa)
  a 1-acyl-sn-glycero-3-phosphate + an acyl-CoA = a 1,2-diacyl-sn-glycero-3-phosphate + CoA
- CdsA, CDP-diglyceride synthetase (COG0575; EC 2.7.7.41): CELAL_RS11535 (WP_013551088.1, 271 aa)
  a 1,2-diacyl-sn-glycero-3-phosphate + CTP + H(+) = a CDP-1,2-diacyl-sn-glycerol + diphosphate
- Cls, Phosphatidylserine/phosphatidylglycerophosphate/cardiolipin synthase (COG1502; EC 2.7.8.8): CELAL_RS01425 (WP_013549127.1, 516 aa), CELAL_RS03400 (WP_013549519.1, 240 aa), CELAL_RS08955 (WP_013550586.1, 473 aa), CELAL_RS15110 (WP_013551760.1, 467 aa)
  a CDP-1,2-diacyl-sn-glycerol + L-serine = a 1,2-diacyl-sn-glycero-3-phospho-L-serine + CMP + H(+)
- Psd, Phosphatidylserine decarboxylase (COG0688; EC 4.1.1.65): CELAL_RS11530 (WP_013551087.1, 223 aa)
  a 1,2-diacyl-sn-glycero-3-phospho-L-serine + H(+) = a 1,2-diacyl-sn-glycero-3-phosphoethanolamine + CO2
- PgsA, Phosphatidylglycerophosphate synthase (COG0558; EC 2.7.8.5): CELAL_RS00895 (WP_013549027.1, 255 aa), CELAL_RS19000 (WP_013552515.1, 200 aa)
  a CDP-1,2-diacyl-sn-glycerol + sn-glycerol 3-phosphate = a 1,2-diacyl-sn-glycero-3-phospho-(1'-sn-glycero-3'-phosphate) + CMP + H(+)
- PgpB, Membrane-associated phospholipid phosphatase (COG0671; EC 3.1.3.27): CELAL_RS10495 (WP_013550886.1, 194 aa), CELAL_RS10500 (WP_013550887.1, 292 aa), CELAL_RS11365 (WP_013551055.1, 191 aa), CELAL_RS13195 (WP_013551397.1, 189 aa)
  a 1,2-diacyl-sn-glycero-3-phospho-(1'-sn-glycero-3'-phosphate) + H2O = a 1,2-diacyl-sn-glycero-3-phospho-(1'-sn-glycerol) + phosphate
Not found in this genome: PlsB (COG2937), PgpA (COG1267)
